Pyruvate fermentation to lactate in Alkalihalophilus pseudofirmus OF4

Class: Fermentation. Proteins placed by automatic annotation (unreviewed entries).

Sub-pathway: (S)-lactate from pyruvate
Step 1 of 1: L-lactate dehydrogenase (EC 1.1.1.27). Genes: ldh (BpOF4_04835, D3FYZ8)
  (S)-lactate + NAD(+) = pyruvate + NADH + H(+) [RHEA:23444]
